AGORA2 Ruminococcus sp SR1 5: Valine, leucine, and isoleucine metabolism
Organism: Ruminococcus sp SR1 5
23 reactions and 23 genes.

1. dihydroxy-acid dehydratase (2,3-dihydroxy-3-methylbutanoate), EC 4.2.1.9
   (R)-2,3-Dihydroxy-3-methylbutanoate → 3-methyl-2-oxobutanoate + Water  (cytosol)
   Genes: 657323.3.3311.peg
   MetaNetX MNXR68691

2. 3-methyl-2-oxobutanoate synthase, EC 2.3.3.13, 4.1.3.12
   3-Carboxy-3-hydroxy-4-methylpentanoate + Coenzyme A + proton ⇌ 3-methyl-2-oxobutanoate + Acetyl-CoA + Water  (cytosol)
   Genes: 657323.3.2779.peg
   MetaNetX MNXR3135

3. Valine Transaminase, EC 2.6.1.42, 2.6.1.6
   2-Oxoglutarate + L-valine ⇌ 3-methyl-2-oxobutanoate + L-glutamate  (cytosol)
   Genes: 657323.3.34_18.peg
   KEGG R01214; MetaNetX MNXR96230

4. Isoleucine Transaminase, EC 2.6.1.42
   2-Oxoglutarate + L-isoleucine ⇌ 3-methyl-2-oxopentanoate + L-glutamate  (cytosol)
   Genes: 657323.3.34_18.peg
   Rhea 24804; KEGG R02199; MetaNetX MNXR96228

5. Leucine Transaminase, EC 2.6.1.42, 2.6.1.6, 2.6.1.67
   2-Oxoglutarate + L-leucine ⇌ 4-methyl-2-oxopentanoate + L-glutamate  (cytosol)
   Genes: 657323.3.34_18.peg
   Rhea 18324; KEGG R01090; MetaNetX MNXR96229

6. (2R,3S)-3-methylmalate:NAD+ oxidoreductase
   D-erythro-3-Methylmalate + Nicotinamide adenine dinucleotide → 2-Oxobutanoate + Carbon dioxide + Nicotinamide adenine dinucleotide - reduced  (cytosol)
   Genes: 657323.3.3312.peg

7. (S)-2-Aceto-2-hydroxybutanoate pyruvate-lyase (carboxylating), EC 2.2.1.6
   2-Oxobutanoate + Hydroxy ethyl Thiamin diphosphate ⇌ (S)-2-Aceto-2-hydroxybutanoate + Thiamine diphosphate  (cytosol)
   Genes: 657323.3.1816_6.peg or 657323.3.1817_7.peg or 657323.3.2815_7.peg or 657323.3.3310_6.peg or 657323.3.902_6.peg
   MetaNetX MNXR79679

8. (S)-2-Aceto-2-hydroxybutanoate isomerase, EC 1.1.1.86, 5.4.99.3
   (S)-2-Aceto-2-hydroxybutanoate ⇌ (R)-3-Hydroxy-3-methyl-2-oxopentanoate  (cytosol)
   Genes: 657323.3.peg.2814
   MetaNetX MNXR76597

9. (R)-2,3-Dihydroxy-3-methylpentanoate:NADP+ oxidoreductase, EC 1.1.1.86
   (R)-2,3-Dihydroxy-3-methylpentanoate + Nicotinamide adenine dinucleotide phosphate ⇌ (R)-3-Hydroxy-3-methyl-2-oxopentanoate + proton + Nicotinamide adenine dinucleotide phosphate - reduced  (cytosol)
   Genes: 657323.3.peg.2814
   MetaNetX MNXR83171

10. ketol-acid reductoisomerase (2-Acetolactate), EC 1.1.1.86
   (S)-2-Aceto-2-hydroxybutanoate + proton + Nicotinamide adenine dinucleotide phosphate - reduced ⇌ (R)-2,3-Dihydroxy-3-methylpentanoate + Nicotinamide adenine dinucleotide phosphate  (cytosol)
   Genes: 657323.3.2814.peg

11. Dihydroxy-acid dehydratase (2,3-dihydroxy-3-methylpentanoate), EC 4.2.1.9
   (R)-2,3-Dihydroxy-3-methylpentanoate → 3-methyl-2-oxopentanoate + Water  (cytosol)
   Genes: 657323.3.3311.peg
   MetaNetX MNXR79704

12. pyruvatethiamin diphosphate acetaldehydetransferase, EC 2.2.1.6
   proton + Pyruvate + Thiamine diphosphate → Carbon dioxide + Hydroxy ethyl Thiamin diphosphate  (cytosol)
   Genes: (657323.3.peg.1816 and 657323.3.peg.1817) or (657323.3.peg.2815 and (657323.3.peg.3310 or 657323.3.peg.902))
   MetaNetX MNXR73600

13. 2-Acetolactate pyruvate-lyase (carboxylating), EC 2.2.1.6
   (S)-2-Acetolactate + Thiamine diphosphate ⇌ Hydroxy ethyl Thiamin diphosphate + Pyruvate  (cytosol)
   Genes: 657323.3.1816_6.peg or 657323.3.1817_7.peg or 657323.3.2815_7.peg or 657323.3.3310_6.peg or 657323.3.902_6.peg
   MetaNetX MNXR70454

14. 3-isopropylmalate dehydrogenase (EC 1.1.1.85)
   3-Carboxy-2-hydroxy-4-methylpentanoate + Nicotinamide adenine dinucleotide ⇌ 3-Carboxy-4-methyl-2-oxopentanoate + proton + Nicotinamide adenine dinucleotide - reduced  (cytosol)
   Genes: 657323.3.3312.peg
   MetaNetX MNXR3132

15. 2-Oxo-4-methyl-3-carboxypentanoate decarboxylation, EC 1.1.1.85
   3-Carboxy-4-methyl-2-oxopentanoate + proton → 4-methyl-2-oxopentanoate + Carbon dioxide  (cytosol)
   MetaNetX MNXR3962

16. 3-isopropylmalate dehydratase, EC 4.2.1.33
   3-Carboxy-2-hydroxy-4-methylpentanoate ⇌ 2-Isopropylmaleate + Water  (cytosol)
   Genes: 657323.3.95_16.peg or 657323.3.96_16.peg or 657323.3.97_15.peg or 657323.3.98_16.peg or 657323.3.99_15.peg
   MetaNetX MNXR3134

17. 2-isopropylmalate hydratase, EC 4.2.1.33
   2-Isopropylmaleate + Water ⇌ 3-Carboxy-3-hydroxy-4-methylpentanoate  (cytosol)
   Genes: 657323.3.95_16.peg or 657323.3.96_16.peg or 657323.3.97_15.peg or 657323.3.98_16.peg or 657323.3.99_15.peg
   MetaNetX MNXR3133

18. ketol-acid reductoisomerase (2,3-dihydroxy-3-methylbutanoate), EC 1.1.1.86
   (R)-2,3-Dihydroxy-3-methylbutanoate + Nicotinamide adenine dinucleotide phosphate ⇌ (S)-2-Acetolactate + proton + Nicotinamide adenine dinucleotide phosphate - reduced  (cytosol)
   Genes: 657323.3.2814.peg
   MetaNetX MNXR69294

19. (S)-2-Acetolactate isomerase, EC 5.4.99.3, 1.1.1.86
   (S)-2-Acetolactate ⇌ 2-Oxo-3-hydroxyisovalerate  (cytosol)
   Genes: 657323.3.2814.peg
   MetaNetX MNXR74397

20. ketol-acid reductoisomerase (2,3-dihydroxy-3-methylbutanoate), EC 1.1.1.86
   (R)-2,3-Dihydroxy-3-methylbutanoate + Nicotinamide adenine dinucleotide phosphate ⇌ 2-Oxo-3-hydroxyisovalerate + proton + Nicotinamide adenine dinucleotide phosphate - reduced  (cytosol)
   Genes: 657323.3.2814.peg
   MetaNetX MNXR74267

21. methylmalonate-semialdehyde dehydrogenase, EC 1.2.1.27
   2-methyl-3-oxopropanoate + Coenzyme A + Nicotinamide adenine dinucleotide → Carbon dioxide + Nicotinamide adenine dinucleotide - reduced + Propanoyl-CoA  (cytosol)
   Genes: 657323.3.peg.2387
   MetaNetX MNXR3609

22. methylmalonate-semialdehyde dehydrogenase (propanol), EC 1.2.1.27
   Coenzyme A + Nicotinamide adenine dinucleotide + Propanal → proton + Nicotinamide adenine dinucleotide - reduced + Propanoyl-CoA  (cytosol)
   Genes: 657323.3.peg.1680
   MetaNetX MNXR3606

23. methylmalonate-semialdehyde dehydrogenase (malonic semialdehyde), EC 1.2.1.27
   Coenzyme A + 3-oxopropanoate + Nicotinamide adenine dinucleotide → Acetyl-CoA + Carbon dioxide + Nicotinamide adenine dinucleotide - reduced  (cytosol)
   Genes: 657323.3.peg.2387
   MetaNetX MNXR3607

Genes: 657323.3.peg.2814, 657323.3.2779.peg, 657323.3.1816_6.peg, 657323.3.1817_7.peg, 657323.3.2815_7.peg, 657323.3.3310_6.peg, 657323.3.902_6.peg, 657323.3.peg.1816, 657323.3.peg.1817, 657323.3.peg.2815, 657323.3.peg.3310, 657323.3.peg.902, 657323.3.2814.peg, 657323.3.3311.peg, 657323.3.34_18.peg, 657323.3.3312.peg, 657323.3.95_16.peg, 657323.3.96_16.peg, 657323.3.97_15.peg, 657323.3.98_16.peg, 657323.3.99_15.peg, 657323.3.peg.2387, 657323.3.peg.1680